Response to heavy metals

Organism: Oryza rufipogon
Source: Plant Reactome R-ORU-9618278; GO: response to abiotic stimulus (GO:0009628)

Inferred computationally, by protein orthology, from the curated rice pathway; names of forms and residue numbers follow that pathway's proteins.

Part of: Responses to stimuli: abiotic stimuli and stresses
Sub-pathways:
- Arsenic uptake and detoxification
- Response to Aluminum stress

Members (sub-pathways included) (20): ORUFI01G42030, ORUFI02G00240, ORUFI02G02530, ORUFI02G04530, ORUFI02G09860, ORUFI02G34030, ORUFI03G12630, ORUFI03G36060, ORUFI04G03900, ORUFI04G05780, ORUFI04G06100, ORUFI04G27250, ORUFI05G01400, ORUFI06G08460, ORUFI06G27910, ORUFI07G09420, ORUFI09G19570, ORUFI10G05510, ORUFI10G12120, ORUFI10G16590